L-cysteine biosynthesis in Cytophaga hutchinsonii ATCC 33406

Class: Amino-acid biosynthesis. Proteins placed by automatic annotation (unreviewed entries).

Sub-pathway: L-cysteine from L-serine
Step 2 of 2: cysteine synthase (EC 2.5.1.47). Genes: cysM (CHU_0684, A0A6N4SNY4)
  O-acetyl-L-serine + hydrogen sulfide = L-cysteine + acetate [RHEA:14829]
